Pathway: Monobactam biosynthesis - Nitrospira sp. KM1
KEGG pathway nif00261
Organism: Nitrospira sp. KM1 (Prokaryotes > Bacteria > Nitrospirota > Nitrospira)
Projected from a reference pathway through KEGG orthologs, so not all of it need apply to this organism.
Only part of this genome's gene assignments is listed here.
Class: Metabolism > Biosynthesis of other secondary metabolites

Monobactams are beta-lactam antibiotics containing a monocyclic beta-lactam nucleus, which is structurally different from penicillin and cephalosporin core structures with another fused ring. This diagram shows biosynthesis of nocardicin A, a naturally occurring monobactam, via the pentapeptide formed by condensation of L-4-hydroxyphenylglycine (L-pHPG), L-arginine and L-serine. Other naturally occurring monobactams are also shown but the biosynthetic pathway is not yet fully characterized. Sulfazecin and other 3-aminomonobactamic acid derivatives are derived from serine or threonine, and tabtoxinine-beta-lactam is a phytotoxin. Aztreonam, a synthetic monobactam originally isolated as SQ 26,180 from Chromobacterium violaceum, is the first clinically used monobactam.

Reactions:
* L-4-Hydroxyphenylglycine + L-Arginine + L-Serine => Nocardicin G. 5 ATP + 3 L-4-Hydroxyphenylglycine + L-Arginine + L-Serine + H2O <=> 5 AMP + 5 Diphosphate + Nocardicin G + L-4-Hydroxyphenylglycyl-L-arginine (R10880). Catalysed by MbtH protein: W02_10530.
* L-Aspartate => 4-Phospho-L-aspartate. ATP + L-Aspartate <=> ADP + 4-Phospho-L-aspartate (R00480, EC 2.7.2.4). Catalysed by aspartate kinase: lysC (W02_21310).
* Sulfate => Adenylyl sulfate. ATP + Sulfate <=> Diphosphate + Adenylyl sulfate (R00529, EC 2.7.7.4). Catalysed by bifunctional enzyme CysN/CysC: cysNC (W02_26900); sulfate adenylyltransferase subunit 2: cysD (W02_26890).
* Pyruvate + L-Aspartate 4-semialdehyde => (2S,4S)-4-Hydroxy-2,3,4,5-tetrahydrodipicolinate. L-Aspartate 4-semialdehyde + Pyruvate <=> (2S,4S)-4-Hydroxy-2,3,4,5-tetrahydrodipicolinate + H2O (R10147, EC 4.3.3.7). Catalysed by 4-hydroxy-tetrahydrodipicolinate synthase: dapA (W02_27730).
* (2S,4S)-4-Hydroxy-2,3,4,5-tetrahydrodipicolinate => 2,3,4,5-Tetrahydrodipicolinate. 2,3,4,5-Tetrahydrodipicolinate + NAD+ + H2O <=> (2S,4S)-4-Hydroxy-2,3,4,5-tetrahydrodipicolinate + NADH + H+ (R04198, EC 1.17.1.8). Catalysed by 4-hydroxy-tetrahydrodipicolinate reductase: dapB (W02_27740).
* (2S,4S)-4-Hydroxy-2,3,4,5-tetrahydrodipicolinate => 2,3,4,5-Tetrahydrodipicolinate. 2,3,4,5-Tetrahydrodipicolinate + NADP+ + H2O <=> (2S,4S)-4-Hydroxy-2,3,4,5-tetrahydrodipicolinate + NADPH + H+ (R04199, EC 1.17.1.8). Catalysed by 4-hydroxy-tetrahydrodipicolinate reductase: dapB.

Other genes on the map:
* asd (W02_32680): Aspartate-semialdehyde dehydrogenase [K00133; EC 1.2.1.11]
